Toluene degradation - Dietzia sp. JS16-p6b
KEGG pathway diz00623
Organism: Dietzia sp. JS16-p6b (Prokaryotes > Bacteria > Actinomycetota > Dietzia)
Projected from a reference pathway through KEGG orthologs, so not all of it need apply to this organism.
Class: Metabolism > Xenobiotics biodegradation and metabolism

[Reactions]
- 2-Chloro-5-methylmaleylacetate => 5-Methylmaleylacetate. 2-Chloro-5-methylmaleylacetate + NADH + H+ <=> 5-Methylmaleylacetate + NAD+ + Hydrochloric acid (R09223, EC 1.3.1.32). Catalysed by maleylacetate reductase: CT688_05625.
- 5-Methylmaleylacetate => 2-Methyl-3-oxoadipate. 5-Methylmaleylacetate + NADH + H+ <=> 2-Methyl-3-oxoadipate + NAD+ (R09224, EC 1.3.1.32). Catalysed by maleylacetate reductase: CT688_05625.
